Purine biosynthesis in Candidatus Saccharimonas aalborgensis

Genome GCF_000392435.1 (Other_Bacteria); 1 of 20 orthologous groups present.

- PurN, Folate-dependent phosphoribosylglycinamide formyltransferase (COG0299; EC 2.1.2.2): L336_RS00035 (WP_015641169.1, 195 aa)
  N(1)-(5-phospho-beta-D-ribosyl)glycinamide + (6R)-10-formyltetrahydrofolate = N(2)-formyl-N(1)-(5-phospho-beta-D-ribosyl)glycinamide + (6S)-5,6,7,8-tetrahydrofolate + H(+)
Not found in this genome: PurF (COG0034), PurD (COG0151), PurT (COG0027), PurU (COG0788), PurL1 (COG0046), PurL2 (COG0047), PurS (COG1828), PurM (COG0150), PurK (COG0026), PurE (COG0041), PurC (COG0152), PurB (COG0015), PurH (COG0138), PurP (COG1759), PurO (COG3363), PurA (COG0104), GuaB (COG0516), GuaA1 (COG0518), GuaA2 (COG0519)
